# Multi-process regulation > ppGpp (hyperphosphorylated guanylate) signalling > bifunctional ppGpp synthetase and hydrolase (RSH)

Organism: Setaria italica
Source: MapMan bin assignment (PLAZA 5.0)

Genes assigned to this bin (3):
- Seita.2G220800
- Seita.2G387600
- Seita.6G173100

Identifier: 27.13.2
Parent bin: Multi-process regulation > ppGpp (hyperphosphorylated guanylate) signalling
